GDP-alpha-D-mannose biosynthesis in Piaya cayana

Class: Nucleotide-sugar biosynthesis. Proteins placed by automatic annotation (unreviewed entries).

Sub-pathway: alpha-D-mannose 1-phosphate from D-fructose 6-phosphate
Step 1 of 2: mannose-6-phosphate isomerase (EC 5.3.1.8). Genes: Mpi (PIACAY_R09676, A0A850XK80)
  D-mannose 6-phosphate = D-fructose 6-phosphate [RHEA:12356]
Step 2 of 2: phosphomannomutase (EC 5.4.2.8). Genes: Pmm1 (PIACAY_R07350, A0A850X9L0), Pmm2 (PIACAY_R02095, A0A850XYW2)
  alpha-D-mannose 1-phosphate = D-mannose 6-phosphate [RHEA:11140]

Not placed at a step:
Other members. Genes: Gmppba (PIACAY_R10466, A0A850WPR3)
